Pathway: Oxidative phosphorylation - Lacinutrix venerupis
KEGG pathway lvn00190
Organism: Lacinutrix venerupis (Prokaryotes > Bacteria > Bacteroidota > Lacinutrix)
The steps and any description are KEGG's general ones. This genome's genes are matched to them by orthology.
Class: Metabolism > Energy metabolism

## Reactions
* Succinate + Quinone => Fumarate + Hydroquinone. Quinone + Succinate <=> Hydroquinone + Fumarate (R02164, EC 1.3.5.1). Catalysed by succinate dehydrogenase flavoprotein subunit: sdhA (BWR22_00130); succinate dehydrogenase iron-sulfur subunit: BWR22_00125; succinate dehydrogenase cytochrome b subunit: BWR22_00135.

## Other genes on the map
* BWR22_05415: FAD-dependent oxidoreductase [K03885; EC 1.6.5.9]
* BWR22_03115: protoheme IX farnesyltransferase [K02257; EC 2.5.1.141]
* BWR22_03120: cytochrome oxidase subunit III [K02276; EC 7.1.1.9]
* BWR22_03125: cytochrome oxidase subunit III [K02276; EC 7.1.1.9]
* BWR22_03055: cytochrome c oxidase subunit I [K02274; EC 7.1.1.9]
* BWR22_03050: cytochrome C oxidase subunit II [K02275; EC 7.1.1.9]
* BWR22_04945: heme A synthase [K02259; EC 1.17.99.9]
* BWR22_09300: cytochrome C oxidase Cbb3 [K15862; EC 7.1.1.9]
* BWR22_09305: cytochrome C oxidase subunit IV [K00407]
* BWR22_09310: cytochrome C oxidase subunit III [K00406]
* BWR22_04480: cytochrome ubiquinol oxidase subunit I [K00425; EC 7.1.1.7]
* BWR22_04475: cytochrome d ubiquinol oxidase subunit II [K00426; EC 7.1.1.7]
* BWR22_00625: F0F1 ATP synthase subunit alpha [K02111; EC 7.1.2.2, 7.2.2.1]
* BWR22_01725: F0F1 ATP synthase subunit beta [K02112; EC 7.1.2.2, 7.2.2.1]
* BWR22_00620: ATP synthase F1 subunit gamma [K02115]
* BWR22_00630: ATP synthase F1 subunit delta [K02113]
* BWR22_01720: hypothetical protein [K02114]
* BWR22_00645: ATP synthase F0 subunit A [K02108]
* BWR22_00635: ATP synthase F0 subunit B [K02109]
* BWR22_00640: ATP synthase F0 subunit C [K02110]
* BWR22_13225: inorganic pyrophosphatase [K01507; EC 3.6.1.1]
* BWR22_06495: polyphosphate kinase 1 [K00937; EC 2.7.4.1]
* BWR22_12660: polyphosphate kinase 1 [K00937; EC 2.7.4.1]

## Modules complete in this genome
* Cytochrome c oxidase, cbb3-type (M00156)
* Cytochrome c oxidase, prokaryotes (M00155)
* F-type ATPase, prokaryotes and chloroplasts (M00157)
